tRNA modification in Abyssicoccus albus S31

Genome GCF_001989575.1 (Bacilli); 37 of 67 orthologous groups present.

- DusA, tRNA-dihydrouridine synthase (COG0042; EC 1.3.1.91): BVH56_RS08405 (WP_077140995.1, 328 aa)
  (1) 5,6-dihydrouridine(20) in tRNA + NADP(+) = uridine(20) in tRNA + NADPH + H(+). (2) 5,6-dihydrouridine(20) in tRNA + NAD(+) = uridine(20) in tRNA + NADH + H(+)
- MiaA, tRNA A37 N6-isopentenylltransferase MiaA (COG0324; EC 2.5.1.75): BVH56_RS04725 (WP_083705856.1, 391 aa)
  adenosine(37) in tRNA + dimethylallyl diphosphate = N(6)-dimethylallyladenosine(37) in tRNA + diphosphate
- MiaB, tRNA A37 methylthiotransferase MiaB (COG0621; EC 2.8.4.3): BVH56_RS03500 (WP_077140129.1, 452 aa), BVH56_RS04770 (WP_077140352.1, 511 aa)
  N(6)-dimethylallyladenosine(37) in tRNA + (sulfur carrier)-SH + AH2 + 2 S-adenosyl-L-methionine = 2-methylsulfanyl-N(6)-dimethylallyladenosine(37) in tRNA + (sulfur carrier)-H + 5'-deoxyadenosine + L-methionine + A + S-adenosyl-L-homocysteine + 2 H(+)
- TsaB, tRNA A37 threonylcarbamoyladenosine modification protein TsaB (COG1214): BVH56_RS01680 (WP_077139822.1, 217 aa)
- TsaC, tRNA A37 threonylcarbamoyladenosine synthetase subunit TsaC/SUA5/YrdC (COG0009; EC 2.7.7.87): BVH56_RS01365 (WP_083705806.1, 332 aa)
  L-threonine + hydrogencarbonate + ATP = L-threonylcarbamoyladenylate + diphosphate + H2O
- TsaD, tRNA A37 threonylcarbamoyltransferase TsaD (COG0533; EC 2.3.1.234): BVH56_RS01690 (WP_077139823.1, 341 aa)
  L-threonylcarbamoyladenylate + adenosine(37) in tRNA = N(6)-L-threonylcarbamoyladenosine(37) in tRNA + AMP + H(+)
- TsaE, tRNA A37 threonylcarbamoyladenosine biosynthesis protein TsaE (COG0802): BVH56_RS01675 (WP_225971393.1, 144 aa)
- TrmB, tRNA G46 N7-methylase TrmB (COG0220; EC 2.1.1.33): BVH56_RS06050 (WP_077140589.1, 214 aa)
  guanosine(46) in tRNA + S-adenosyl-L-methionine = N(7)-methylguanosine(46) in tRNA + S-adenosyl-L-homocysteine
- TrmD, tRNA G37 N-methylase TrmD (COG0336; EC 2.1.1.228): BVH56_RS05035 (WP_077140402.1, 221 aa)
  guanosine(37) in tRNA + S-adenosyl-L-methionine = N(1)-methylguanosine(37) in tRNA + S-adenosyl-L-homocysteine + H(+)
- MnmA, tRNA U34 2-thiouridine synthase MnmA/TrmU, contains the PP-loop ATPase domain (COG0482; EC 2.8.1.13): BVH56_RS03315 (WP_077140095.1, 370 aa)
  S-sulfanyl-L-cysteinyl-[protein] + uridine(34) in tRNA + AH2 + ATP = 2-thiouridine(34) in tRNA + L-cysteinyl-[protein] + A + AMP + diphosphate + H(+)
- MnmE, tRNA U34 5-carboxymethylaminomethyl modifying GTPase MnmE/TrmE (COG0486): BVH56_RS08860 (WP_077141186.1, 459 aa)
- MnmG, tRNA U34 5-carboxymethylaminomethyl modifying enzyme MnmG/GidA (COG0445): BVH56_RS08855 (WP_077141074.1, 627 aa)
- PcnB, tRNA nucleotidyltransferase/poly(A) polymerase (COG0617; EC 2.7.7.72): BVH56_RS04145 (WP_077140245.1, 496 aa)
  a tRNA precursor + 2 CTP + ATP = a tRNA with a 3' CCA end + 3 diphosphate
- QueA, S-adenosylmethionine:tRNA-ribosyltransferase-isomerase (queuine synthetase) (COG0809; EC 2.4.99.17): BVH56_RS03220 (WP_077140079.1, 350 aa)
  7-aminomethyl-7-carbaguanosine(34) in tRNA + S-adenosyl-L-methionine = epoxyqueuosine(34) in tRNA + adenine + L-methionine + 2 H(+)
- QueC, 7-cyano-7-deazaguanine synthase (queuosine biosynthesis) (COG0603; EC 6.3.4.20): BVH56_RS07250 (WP_077140804.1, 218 aa)
  7-carboxy-7-carbaguanine + NH4(+) + 2 ATP = 7-cyano-7-carbaguanine + 2 AMP + 2 diphosphate + 2 H(+)
- QueD, 6-pyruvoyl-tetrahydropterin synthase (COG0720; EC 4.1.2.50): BVH56_RS07255 (WP_077140805.1, 137 aa)
  7,8-dihydroneopterin 3'-triphosphate + H2O = 6-carboxy-5,6,7,8-tetrahydropterin + triphosphate + acetaldehyde + 2 H(+)
- QueE, 7-carboxy-7-deazaguanine synthase NrdG/QueE (COG0602; EC:4.3.99.3): BVH56_RS01805 (WP_077139843.1, 163 aa), BVH56_RS07260 (WP_077140806.1, 236 aa)
  6-carboxy-5,6,7,8-tetrahydropterin + H(+) = 7-carboxy-7-carbaguanine + NH4(+)
- QueFC, NADPH-dependent 7-cyano-7-deazaguanine reductase QueF, C-terminal domain (COG0780; EC 1.7.1.13): BVH56_RS07245 (WP_077140803.1, 164 aa)
  7-aminomethyl-7-carbaguanine + 2 NADP(+) = 7-cyano-7-carbaguanine + 2 NADPH + 3 H(+)
- QueG, Epoxyqueuosine reductase QueG (queuosine biosynthesis) (COG1600; EC 1.17.99.6): BVH56_RS02355 (WP_077139920.1, 381 aa)
  epoxyqueuosine(34) in tRNA + AH2 = queuosine(34) in tRNA + A + H2O
- Gcd14, tRNA A58 N-methylase Trm61 (COG2519; EC 2.1.1.220): BVH56_RS06100 (WP_077140597.1, 189 aa)
  adenosine(58) in tRNA + S-adenosyl-L-methionine = N(1)-methyladenosine(58) in tRNA + S-adenosyl-L-homocysteine + H(+)
- SpoU, tRNA G18 (ribose-2'-O)-methylase SpoU (COG0566; EC 2.1.1.34): BVH56_RS05770 (WP_077140538.1, 258 aa), BVH56_RS08005 (WP_077140937.1, 247 aa)
  guanosine(18) in tRNA + S-adenosyl-L-methionine = 2'-O-methylguanosine(18) in tRNA + S-adenosyl-L-homocysteine + H(+)
- TadA, tRNA(Arg) A34 adenosine deaminase TadA (COG0590; EC 3.5.4.33): BVH56_RS07835 (WP_077140904.1, 159 aa)
  adenosine(34) in tRNA + H2O + H(+) = inosine(34) in tRNA + NH4(+)
- RluF, tRNA(Tyr)-35 pseudouridylate synthase RluF (COG1187): BVH56_RS03965 (WP_077140212.1, 240 aa), BVH56_RS06070 (WP_077140593.1, 229 aa)
- Tgt, Queuine/archaeosine tRNA-ribosyltransferase (COG0343; EC 2.4.2.29): BVH56_RS03225 (WP_077140080.1, 382 aa)
  7-aminomethyl-7-carbaguanine + guanosine(34) in tRNA = 7-aminomethyl-7-carbaguanosine(34) in tRNA + guanine
- TilS, tRNA(Ile)-lysidine synthase TilS/MesJ or tRNA-C32 2-thiocytidine synthase TtcA (COG0037; EC 6.3.4.19;EC 2.8.1.-): BVH56_RS08445 (WP_077141003.1, 409 aa)
  cytidine(34) in tRNA(Ile2) + L-lysine + ATP = lysidine(34) in tRNA(Ile2) + AMP + diphosphate + H(+)
- TmcAL, tRNA(Met) C34-N4-acetylcytidine synthase TmcAL (COG1323; EC 6.3.4.-): BVH56_RS05360 (WP_077140463.1, 393 aa)
- Trm4, tRNA-C34 or C48 C5-methylase Trm4/Trm9 (COG0144; EC:2.1.1.229;EC 2.1.1.-): BVH56_RS05170 (WP_077140426.1, 430 aa)
  5-(carboxymethyl)uridine(34) in tRNA + S-adenosyl-L-methionine = 5-(2-methoxy-2-oxoethyl)uridine(34) in tRNA + S-adenosyl-L-homocysteine
- TrmA, tRNA/tmRNA/rRNA uracil-C5-methylase, TrmA/RlmC/RlmD family (COG2265; EC 2.1.1.35;EC 2.1.1.189;EC 2.1.1.190): BVH56_RS02075 (WP_077139894.1, 458 aa), BVH56_RS02150 (WP_077139905.1, 453 aa)
  uridine(54) in tRNA + S-adenosyl-L-methionine = 5-methyluridine(54) in tRNA + S-adenosyl-L-homocysteine + H(+); uridine(747) in 23S rRNA + S-adenosyl-L-methionine = 5-methyluridine(747) in 23S rRNA + S-adenosyl-L-homocysteine + H(+); uridine(1939) in 23S rRNA + S-adenosyl-L-methionine = 5-methyluridine(1939) in 23S rRNA + S-adenosyl-L-homocysteine + H(+)
- TrmFO, Folate-dependent tRNA-U54 methylase TrmFO/GidA (COG1206; EC 2.1.1.74): BVH56_RS04975 (WP_077140392.1, 435 aa)
  (1) uridine(54) in tRNA + (6R)-5,10-methylene-5,6,7,8-tetrahydrofolate + NADH + H(+) = 5-methyluridine(54) in tRNA + (6S)-5,6,7,8-tetrahydrofolate + NAD(+). (2) uridine(54) in tRNA + (6R)-5,10-methylene-5,6,7,8-tetrahydrofolate + NADPH + H(+) = 5-methyluridine(54) in tRNA + (6S)-5,6,7,8-tetrahydrofolate + NADP(+)
- TapT, tRNA-U47 aminocarboxypropyltransferase TapT (COG1187; EC:2.5.1.25): BVH56_RS03965 (WP_077140212.1, 240 aa), BVH56_RS06070 (WP_077140593.1, 229 aa)
  a uridine in tRNA + S-adenosyl-L-methionine = a 3-[(3S)-3-amino-3-carboxypropyl]uridine in tRNA + S-methyl-5'-thioadenosine + H(+)
- TrmK, tRNA-A22 N1-methylase (COG2384; EC 2.1.1.217): BVH56_RS03615 (WP_077140147.1, 231 aa)
  adenosine(22) in tRNA + S-adenosyl-L-methionine = N(1)-methyladenosine(22) in tRNA + S-adenosyl-L-homocysteine + H(+)
- TrmL, tRNA(Leu) C34 or U34 (ribose-2'-O)-methylase TrmL, contains SPOUT domain (COG0219; EC 2.1.1.207): BVH56_RS02360 (WP_077139921.1, 157 aa)
  (1) cytidine(34) in tRNA + S-adenosyl-L-methionine = 2'-O-methylcytidine(34) in tRNA + S-adenosyl-L-homocysteine + H(+). (2) 5-carboxymethylaminomethyluridine(34) in tRNA(Leu) + S-adenosyl-L-methionine = 5-carboxymethylaminomethyl-2'-O-methyluridine(34) in tRNA(Leu) + S-adenosyl-L-homocysteine + H(+)
- TrmN6, tRNA1(Val) A37 N6-methylase TrmN6 (COG4123; EC 2.1.1.223): BVH56_RS08555 (WP_077141025.1, 248 aa)
  adenosine(37) in tRNA1(Val) + S-adenosyl-L-methionine = N(6)-methyladenosine(37) in tRNA1(Val) + S-adenosyl-L-homocysteine + H(+)
- TrmR, tRNA 5-hydroxyU34 O-methylase TrmR/YrrM (COG4122; EC 2.1.1.-): BVH56_RS03355 (WP_077140103.1, 212 aa)
- Trm14, tRNA-G6 N2-methylase Trm14 (COG0116; EC 2.1.1.256): BVH56_RS04230 (WP_077140257.1, 376 aa)
  guanosine(6) in tRNA + S-adenosyl-L-methionine = N(2)-methylguanosine(6) in tRNA + S-adenosyl-L-homocysteine + H(+)
- TruA, tRNA-U38,U39,U40 pseudouridine synthase TruA (COG0101; EC 5.4.99.12): BVH56_RS00720 (WP_077139656.1, 259 aa)
  uridine(38/39/40) in tRNA = pseudouridine(38/39/40) in tRNA
- TruB, tRNA-U55 pseudouridine synthase TruB (COG0130; EC 5.4.99.25): BVH56_RS04880 (WP_077140373.1, 333 aa)
  uridine(55) in tRNA = pseudouridine(55) in tRNA
Not found in this genome: MiaE (COG4445), TcdA (COG1179), Bud32 (COG3642), Pcc1 (COG2892), Trm11 (COG1041), MnmC (COG4121), CCA1 (COG1746), Cgi121 (COG1617), Pus10 (COG1258), SEN2 (COG1676), SelU (COG2603), Tan1 (COG1818), Thg1 (COG4021), TiaS (COG1571), TmcA (COG1444), Trl1 (COG5324), Trm5 (COG2520), Trm7 (COG0293), TrmJ (COG0565), Dcm (COG0270), CmoB (COG0500), CmoM (COG2227), TrmO (COG1720), TrmY (COG1901), Trm1 (COG1867), Trm10 (COG2419), TruD (COG0585), Tyw1 (COG0731), Tyw3 (COG1590),  (COG2117)
